The Kinugasa Reaction Revisited
Mechanism of the Kinugasa Reaction Revisited. Stefano Santoro, et al. J Org Chem. 2021 Aug 6;86(15):10665-10671. PMC8389905, F1

Calculated free-energy profiles for the mechanism of the final part of the reaction. (a) Mechanism via (2 + 2) Staudinger synthesis with and without the involvement of copper (black vs blue, respectively). (b) New mechanism proposed in the present work involving the nucleophilic attack of the ketenyl copper intermediate on the imine and subsequent cyclization. In both cases, the pathway of the previous computational proposal is reported in gray for comparison.
